Organism: Rubricella aquisinus. Proteins placed by automatic annotation (unreviewed entries).

Sub-pathway: L-homocysteine from O-succinyl-L-homoserine
Step 1 of 1. Genes: metZ (FHS89_002278, A0A840WRF5)
  O-succinyl-L-homoserine + hydrogen sulfide = L-homocysteine + succinate [RHEA:27826]

Sub-pathway: L-homoserine from L-aspartate
Step 1 of 3: aspartate kinase (EC 2.7.2.4). Genes: FHS89_002745 (A0A840X4E4)
  L-aspartate + ATP = 4-phospho-L-aspartate + ADP [RHEA:23776]
Step 2 of 3: aspartate-semialdehyde dehydrogenase (EC 1.2.1.11). Genes: asd (FHS89_000245, A0A840X0Q8)
  L-aspartate 4-semialdehyde + phosphate + NADP(+) = 4-phospho-L-aspartate + NADPH + H(+) [RHEA:24284]

Sub-pathway: O-acetyl-L-homoserine from L-homoserine
Step 1 of 1: homoserine O-acetyltransferase (EC 2.3.1.31). Genes: metAA (FHS89_001839, A0A840WL87)
  L-homoserine + acetyl-CoA = O-acetyl-L-homoserine + CoA [RHEA:13701]

Not placed at a step:
Other members. Genes: FHS89_002358 (A0A840X6J6)

Pathway: L-methionine biosynthesis via de novo pathway (amino-acid biosynthesis) in Rubricella aquisinus.
